DUMP biosynthesis in Thalassotalea euphylliae

Class: Pyrimidine metabolism. Proteins placed by automatic annotation (unreviewed entries).

Sub-pathway: dUMP from dCTP (dUTP route)
Step 1 of 2: dCTP deaminase (EC 3.5.4.13). Genes: dcd (DXX94_03200, A0A3E0TYM9)
  dCTP + H2O + H(+) = dUTP + NH4(+) [RHEA:22680]
